A KEGG organism pathway
Organism: Clostridium fermenticellae (Prokaryotes > Bacteria > Clostridia > Clostridium)
Projected from a reference pathway through KEGG orthologs, so not all of it need apply to this organism.

[Reaction sequence 1 (genes listed for only part of it)]
1) D-Fructose 6-phosphate <=> D-Mannose 6-phosphate. D-Mannose 6-phosphate <=> D-Fructose 6-phosphate (R00772, EC 5.3.1.8). Catalysed by mannose-6-phosphate isomerase: D4Z93_11695.
2) D-Mannose 6-phosphate <=> D-Mannose 1-phosphate. Reaction R01818. No gene is listed for this step.
3) D-Mannose 1-phosphate => GDP-mannose. GTP + D-Mannose 1-phosphate <=> Diphosphate + GDP-mannose (R00885, EC 2.7.7.13). Catalysed by mannose-1-phosphate guanylyltransferase: D4Z93_00685.

[Further reactions]
- D-Fructose 6-phosphate => D-Fructose 1,6-bisphosphate. ATP + D-Fructose 6-phosphate <=> ADP + D-Fructose 1,6-bisphosphate (R00756, EC 2.7.1.11). Catalysed by 6-phosphofructokinase 1: pfkA (D4Z93_02190).
- D-Fructose 1,6-bisphosphate => D-Fructose 6-phosphate. D-Fructose 1,6-bisphosphate + H2O <=> D-Fructose 6-phosphate + Orthophosphate (R00762, EC 3.1.3.11). Catalysed by fructose-1,6-bisphosphatase III: D4Z93_05040.
- D-Fructose 1,6-bisphosphate <=> D-Glyceraldehyde 3-phosphate. D-Fructose 1,6-bisphosphate <=> Glycerone phosphate + D-Glyceraldehyde 3-phosphate (R01068, EC 4.1.2.13). Catalysed by fructose-bisphosphate aldolase, class II: fba (D4Z93_12305).
- D-Glyceraldehyde 3-phosphate <=> Glycerone phosphate (R01015, EC 5.3.1.1). Catalysed by triosephosphate isomerase (TIM): D4Z93_12100.
- D-Fructose 1-phosphate <=> Glycerone phosphate + D-Glyceraldehyde (R02568, EC 4.1.2.13). Catalysed by fructose-bisphosphate aldolase, class II: fba.
- D-Allose 6-phosphate <=> D-Allulose 6-phosphate (R09030, EC 5.3.1.6). Catalysed by ribose 5-phosphate isomerase B: rpiB (D4Z93_00890).

Name of this pathway: Fructose and mannose metabolism - Clostridium fermenticellae
KEGG pathway cfer00051
Class: Metabolism > Carbohydrate metabolism
